Stabilization of p53

Organism: Bos taurus
Source: Reactome R-BTA-69541

Inferred computationally, by protein orthology, from the curated human pathway; names of forms and residue numbers follow that pathway's proteins.

Part of: p53-Dependent G1 DNA Damage Response
Child pathways:
- Autodegradation of the E3 ubiquitin ligase COP1

References, PMID: 11331603, 10710310, 10673501, 10673500

Steps, following the curated links (steps without a link are placed after those that make their inputs):

(1) ATM phosphorylates TP53 at S15
Reaction: 4 ATP + TP53 Tetramer => p-S15-TP53 Tetramer + 4 ADP
Compartment: nucleoplasm
Enzyme or catalyst: phospho-ATM, protein serine/threonine kinase activity (EC 2.7.11.-)
Where:
  TP53 Tetramer = complex of 4 TP53
  p-S15-TP53 Tetramer = complex of 4 p-S15-TP53
  p-S15-TP53: with O-phospho-L-serine at 15
  phospho-ATM: with O-phospho-L-serine at 1981, N6-acetyl-L-lysine at 3016
References, PMID: 9843217, 9733515, 9733514
Follows, from another pathway: TP53 forms homotetramers (in Regulation of TP53 Expression); MRN activates ATM (in DNA Damage/Telomere Stress Induced Senescence); MRN bound to shortened telomeres activates ATM (in DNA Damage/Telomere Stress Induced Senescence)
Followed by: step 2
Leads on, in another pathway, to: PLK3 phosphorylates TP53 (in Regulation of TP53 Activity through Phosphorylation)

(2) CHEK2 phosphorylates TP53
Reaction: 4 ATP + p-S15-TP53 Tetramer => p-S15,S20-TP53 Tetramer + 4 ADP
Compartment: nucleoplasm
Enzyme or catalyst: phospho-CHEK2 {O-phospho-L-threonine at 68, O-phospho-L-serine at 379, O-phospho-L-threonine at 383, O-phospho-L-threonine at 387}, protein serine/threonine kinase activity (EC 2.7.11.-)
Where:
  p-S15,S20-TP53 Tetramer = complex of 4 p-S15,S20-TP53
  p-S15,S20-TP53: with O-phospho-L-serine at 20, O-phospho-L-serine at 15
References, PMID: 10710310, 10673501, 10570149, 10673500
Follows, from another pathway: ATR phosphorylates TP53 (in Regulation of TP53 Activity through Phosphorylation); Dissociation of the COP1-p53 complex (in Autodegradation of the E3 ubiquitin ligase COP1); p-T68-CHEK2 autophosphorylates (in G2/M DNA damage checkpoint)
Leads on, in another pathway, to: TP53 binds PPP1R13L (in Regulation of TP53 Activity through Association with Co-factors); KAT6A and PML bind TP53 (in Regulation of TP53 Activity through Acetylation); TP53 binds POU4F2 (in Regulation of TP53 Activity through Association with Co-factors); p53 family members bind ASPP1 or ASPP2 (in Regulation of TP53 Activity through Association with Co-factors); TP53INP1 and HIPK2 bind TP53 (in Regulation of TP53 Activity through Phosphorylation); TP53 binds ZNF385A (in Regulation of TP53 Activity through Association with Co-factors); CK2:FACT phosphorylates TP53 (in Regulation of TP53 Activity through Phosphorylation); ING2 recruits EP300 to TP53 (in PI5P Regulates TP53 Acetylation); SETD9 methylates TP53 (in Regulation of TP53 Activity through Methylation); RNF34 or RFFL ubiquitinates phosphorylated TP53 (in Regulation of TP53 Degradation); TP53 binds the complex of JMY, EP300 and TTC5 (in Regulation of TP53 Activity through Methylation); TP53 binds POU4F1 (in Regulation of TP53 Activity through Association with Co-factors); BRD7 binds TP53 and EP300 (in Regulation of TP53 Activity through Acetylation); DYRK2 phosphorylates TP53 (in Regulation of TP53 Activity through Phosphorylation); SMYD2 methylates TP53 (in Regulation of TP53 Activity through Methylation); SETD8 methylates TP53 (in Regulation of TP53 Activity through Methylation); NOC2L binds TP53 (in Regulation of TP53 Activity through Phosphorylation)

(3) Ubiquitinated TP53 translocates to the cytosol
Reaction: PolyUb-TP53 Tetramer [nucleoplasm] => PolyUb-TP53 Tetramer [cytosol]
Where:
  PolyUb-TP53 Tetramer = complex of 4 PolyUb-TP53
  PolyUb-TP53: with ubiquitinylated lysine
References, PMID: 10980696, 10980695

(4) ATM phosphorylates MDM2
Reaction: 4 ATP + phospho-MDM2 {O-phospho-L-serine at 166, O-phospho-L-serine at 188} => phospho-MDM2 {O-phospho-L-serine at 166, O-phospho-L-serine at 188, O-phospho-L-serine at 386, O-phospho-L-serine at 395, O-phospho-L-serine at 407, O-phospho-L-threonine at 419} + 4 ADP
Compartment: nucleoplasm
Enzyme or catalyst: phospho-ATM, protein serine/threonine kinase activity (EC 2.7.11.-)
References, PMID: 19816404, 21986495
Follows, from another pathway: MDM2 translocates to the nucleus (in Regulation of TP53 Degradation); MRN activates ATM (in DNA Damage/Telomere Stress Induced Senescence)

(5) MDM2 forms homo- or heterodimers
Reaction: 3 phospho-MDM2 {O-phospho-L-serine at 166, O-phospho-L-serine at 188} => p-S166,S188-MDM2 dimer
Compartment: nucleoplasm
Negative regulators: phospho-ATM
Where:
  p-S166,S188-MDM2 dimer = complex of 2 phospho-MDM2 {O-phospho-L-serine at 166, O-phospho-L-serine at 188}
References, PMID: 21730163, 21730132, 21986495, 10608892
Follows, from another pathway: MDM2 translocates to the nucleus (in Regulation of TP53 Degradation)
Leads on, in another pathway, to: MDM2 binds RUNX3 (in Regulation of RUNX3 expression and activity); MDM2 homodimers auto-ubiquitinate (in Regulation of TP53 Degradation); MDM2 ubiquitinates DYRK2 (in Regulation of TP53 Activity through Phosphorylation); MDM2 ubiquitinates JMY (in Regulation of TP53 Activity through Methylation)

Genes (sub-pathways included) (40): ADRM1, ATM, CHEK2, F1MHX1, MDM2, PSMA1, PSMA2, PSMA3, PSMA4, PSMA5, PSMA6, PSMA7, PSMB1, PSMB2, PSMB3, PSMB4, PSMB5, PSMB6, PSMB7, PSMC1, PSMC2, PSMC3, PSMC4, PSMC5, PSMC6, PSMD1, PSMD11, PSMD12, PSMD13, PSMD14, PSMD2, PSMD3, PSMD6, PSMD7, PSMD8, RPS27A, TP53, UBA52, UBB, UBC